Organism: Petunia axillaris
Source: MapMan bin assignment (PLAZA 5.0)

Component (1):
Peaxi162Scf00141g00514

Component (1):
Peaxi162Scf00451g00821

MapMan bin: RNA processing > RNA modification > tRNA methylation > TRM7-TRM732/TRM734 tRNA cytidine/guanosine-methyltransferase complex
Identifier: 16.5.7.2
Parent bin: RNA processing > RNA modification > tRNA methylation
Child terms with annotated genes: RNA processing > RNA modification > tRNA methylation > TRM7-TRM732/TRM734 tRNA cytidine/guanosine-methyltransferase complex > component TRM7 (1); RNA processing > RNA modification > tRNA methylation > TRM7-TRM732/TRM734 tRNA cytidine/guanosine-methyltransferase complex > component TRM732 (1)
